Chorismate biosynthesis in Pseudanabaena biceps PCC 7429

Class: Metabolic intermediate biosynthesis. Proteins placed by automatic annotation (unreviewed entries).

Sub-pathway: chorismate from D-erythrose 4-phosphate and phosphoenolpyruvate
Step 1 of 7: 3-deoxy-7-phosphoheptulonate synthase (EC 2.5.1.54). Genes: Pse7429DRAFT_2474 (L8N3F0)
  D-erythrose 4-phosphate + phosphoenolpyruvate + H2O = 7-phospho-2-dehydro-3-deoxy-D-arabino-heptonate + phosphate [RHEA:14717]
Step 2 of 7: 3-dehydroquinate synthase (EC 4.2.3.4). Genes: aroB (Pse7429DRAFT_2083, L8N2W0)
  7-phospho-2-dehydro-3-deoxy-D-arabino-heptonate = 3-dehydroquinate + phosphate [RHEA:21968]
Step 3 of 7: 3-dehydroquinate dehydratase (EC 4.2.1.10). Genes: aroQ (Pse7429DRAFT_0733, L8N1Y2)
  3-dehydroquinate = 3-dehydroshikimate + H2O [RHEA:21096]
Step 4 of 7: shikimate dehydrogenase (NADP(+)) (EC 1.1.1.25). Genes: aroE (Pse7429DRAFT_0202, L8N7K3)
  shikimate + NADP(+) = 3-dehydroshikimate + NADPH + H(+) [RHEA:17737]
Step 5 of 7: shikimate kinase (EC 2.7.1.71). Genes: aroK (Pse7429DRAFT_4216, L8MVV5)
  shikimate + ATP = 3-phosphoshikimate + ADP + H(+) [RHEA:13121]
Step 6 of 7: 3-phosphoshikimate 1-carboxyvinyltransferase (EC 2.5.1.19). Genes: aroA (Pse7429DRAFT_3589, L8MUX7)
  3-phosphoshikimate + phosphoenolpyruvate = 5-O-(1-carboxyvinyl)-3-phosphoshikimate + phosphate [RHEA:21256]
Step 7 of 7: chorismate synthase (EC 4.2.3.5). Genes: aroC (Pse7429DRAFT_3849, L8MTU8)
  5-O-(1-carboxyvinyl)-3-phosphoshikimate = chorismate + phosphate [RHEA:21020]
